A KEGG organism pathway
Organism: Tateyamaria sp. SN3-11 (Prokaryotes > Bacteria > Alphaproteobacteria > Tateyamaria)
Genes are placed on KEGG's reference pathway by orthology. The organism may not use every step.
Only part of this genome's gene assignments is listed here.

[Reactions]
  Succinate + Quinone => Fumarate + Hydroquinone. Quinone + Succinate <=> Hydroquinone + Fumarate (R02164, EC 1.3.5.1). Catalysed by succinate dehydrogenase flavoprotein subunit: sdhA (ACMHLQ_07770); succinate dehydrogenase membrane anchor subunit: sdhD (ACMHLQ_07775); succinate dehydrogenase iron-sulfur subunit: ACMHLQ_18945; succinate dehydrogenase subunit D: sdhC (ACMHLQ_18935).
  Ubiquinone + NADH + H+ => Ubiquinol + NAD+. Ubiquinone + NADH + H+ + 4 H+ <=> Ubiquinol + NAD+ + 4 H+ (R11945, EC 7.1.1.2). Catalysed by NADH-quinone oxidoreductase subunit A: ACMHLQ_20725; NADH-quinone oxidoreductase subunit F: nuoF (ACMHLQ_20770); NADH-quinone oxidoreductase subunit H: nuoH (ACMHLQ_20805); NADH-quinone oxidoreductase subunit I: nuoI (ACMHLQ_20815); NADH-quinone oxidoreductase subunit K: nuoK (ACMHLQ_20845); NADH-quinone oxidoreductase subunit L: nuoL (ACMHLQ_20850); NADH-quinone oxidoreductase subunit N: nuoN (ACMHLQ_20860).

[Other genes on the map]
  ccoO (ACMHLQ_19045): cytochrome c oxidase cbb3-type subunit II [K00405]
  ccoP (ACMHLQ_19055): cytochrome c oxidase cbb3-type subunit III [K00406]
  petB (ACMHLQ_10730): ubiquinol-cytochrome c reductase cytochrome b subunit [K00412]
  atpA (ACMHLQ_17415): F-type H+/Na+-transporting ATPase subunit alpha [K02111; EC 7.1.2.2, 7.2.2.1]
  atpD (ACMHLQ_17425): F-type H+/Na+-transporting ATPase subunit beta [K02112; EC 7.1.2.2, 7.2.2.1]
  ctaA (ACMHLQ_22015): heme A synthase [K02259; EC 1.17.99.9]
  ctaD (ACMHLQ_04190): cytochrome c oxidase subunit I [K02274; EC 7.1.1.9]
  coxB (ACMHLQ_05585): cytochrome c oxidase subunit II [K02275; EC 7.1.1.9]
  ppk2 (ACMHLQ_21650): polyphosphate kinase [K22468; EC 2.7.4.34]

Name of this pathway: Oxidative phosphorylation - Tateyamaria sp. SN3-11
KEGG pathway tate00190
Class: Metabolism > Energy metabolism

[Modules complete in this genome]
  Cytochrome c oxidase, cbb3-type (M00156)
  NADH:quinone oxidoreductase, prokaryotes (M00144)
  Succinate dehydrogenase, prokaryotes (M00149)
  Cytochrome bc1 complex respiratory unit (M00151)
  Cytochrome c oxidase, prokaryotes (M00155)
  F-type ATPase, prokaryotes and chloroplasts (M00157)
